Purine biosynthesis in alpha proteobacterium HIMB5

Genome GCA_000299095.1 (Alphaproteobacteria); 16 of 20 orthologous groups present.

- PurF, Glutamine phosphoribosylpyrophosphate amidotransferase (COG0034; EC 2.4.2.14): HIMB5_00002820 (AFS47051.1, 493 aa)
  5-phospho-beta-D-ribosylamine + L-glutamate + diphosphate = 5-phospho-alpha-D-ribose 1-diphosphate + L-glutamine + H2O
- PurD, Phosphoribosylamine-glycine ligase (COG0151; EC 6.3.4.13): HIMB5_00001010 (AFS46874.1, 419 aa)
  5-phospho-beta-D-ribosylamine + glycine + ATP = N(1)-(5-phospho-beta-D-ribosyl)glycinamide + ADP + phosphate + H(+)
- PurN, Folate-dependent phosphoribosylglycinamide formyltransferase (COG0299; EC 2.1.2.2): HIMB5_00003010 (AFS47070.1, 194 aa)
  N(1)-(5-phospho-beta-D-ribosyl)glycinamide + (6R)-10-formyltetrahydrofolate = N(2)-formyl-N(1)-(5-phospho-beta-D-ribosyl)glycinamide + (6S)-5,6,7,8-tetrahydrofolate + H(+)
- PurL1, Phosphoribosylformylglycinamidine (FGAM) synthase, synthetase domain (COG0046; EC 6.3.5.3): HIMB5_00008000 (AFS47552.1, 730 aa)
  N(2)-formyl-N(1)-(5-phospho-beta-D-ribosyl)glycinamide + L-glutamine + ATP + H2O = 2-formamido-N(1)-(5-O-phospho-beta-D-ribosyl)acetamidine + L-glutamate + ADP + phosphate + H(+)
- PurL2, Phosphoribosylformylglycinamidine (FGAM) synthase, glutamine amidotransferase domain (COG0047; EC 6.3.5.3): HIMB5_00007990 (AFS47551.1, 227 aa)
  N(2)-formyl-N(1)-(5-phospho-beta-D-ribosyl)glycinamide + L-glutamine + ATP + H2O = 2-formamido-N(1)-(5-O-phospho-beta-D-ribosyl)acetamidine + L-glutamate + ADP + phosphate + H(+)
- PurS, Phosphoribosylformylglycinamidine (FGAM) synthase, PurS subunit (COG1828; EC 6.3.5.3): HIMB5_00007980 (AFS47550.1, 77 aa)
  N(2)-formyl-N(1)-(5-phospho-beta-D-ribosyl)glycinamide + L-glutamine + ATP + H2O = 2-formamido-N(1)-(5-O-phospho-beta-D-ribosyl)acetamidine + L-glutamate + ADP + phosphate + H(+)
- PurM, Phosphoribosylaminoimidazole (AIR) synthetase (COG0150; EC 6.3.3.1): HIMB5_00003020 (AFS47071.1, 344 aa)
  2-formamido-N(1)-(5-O-phospho-beta-D-ribosyl)acetamidine + ATP = 5-amino-1-(5-phospho-beta-D-ribosyl)imidazole + ADP + phosphate + H(+)
- PurK, Phosphoribosylaminoimidazole carboxylase (NCAIR synthetase) (COG0026; EC 6.3.4.18): HIMB5_00009170 (AFS47669.1, 348 aa)
  5-amino-1-(5-phospho-beta-D-ribosyl)imidazole + hydrogencarbonate + ATP = 5-carboxyamino-1-(5-phospho-D-ribosyl)imidazole + ADP + phosphate + 2 H(+)
- PurE, Phosphoribosylcarboxyaminoimidazole (NCAIR) mutase (COG0041; EC 5.4.99.18): HIMB5_00009160 (AFS47668.1, 161 aa)
  5-carboxyamino-1-(5-phospho-D-ribosyl)imidazole + H(+) = 5-amino-1-(5-phospho-D-ribosyl)imidazole-4-carboxylate
- PurC, Phosphoribosylaminoimidazole-succinocarboxamide (SAICAR) synthase (COG0152; EC 6.3.2.6): HIMB5_00007970 (AFS47549.1, 261 aa)
  5-amino-1-(5-phospho-D-ribosyl)imidazole-4-carboxylate + L-aspartate + ATP = (2S)-2-[5-amino-1-(5-phospho-beta-D-ribosyl)imidazole-4-carboxamido]succinate + ADP + phosphate + 2 H(+)
- PurB, Adenylosuccinate lyase (COG0015; EC 4.3.2.2): HIMB5_00007960 (AFS47548.1, 430 aa)
  (1) N(6)-(1,2-dicarboxyethyl)-AMP = fumarate + AMP. (2) (2S)-2-[5-amino-1-(5-phospho-beta-D-ribosyl)imidazole-4-carboxamido]succinate = 5-amino-1-(5-phospho-beta-D-ribosyl)imidazole-4-carboxamide + fumarate
- PurH, Phosphoribosylaminoimidazolecarboxamide formyltransferase (AICAR transformylase) (COG0138; EC 2.1.2.3): HIMB5_00013970 (AFS48134.1, 517 aa)
  (6R)-10-formyltetrahydrofolate + 5-amino-1-(5-phospho-beta-D-ribosyl)imidazole-4-carboxamide = 5-formamido-1-(5-phospho-D-ribosyl)imidazole-4-carboxamide + (6S)-5,6,7,8-tetrahydrofolate
- PurA, Adenylosuccinate synthase (COG0104; EC 6.3.4.4): HIMB5_00010520 (AFS47802.1, 430 aa)
  IMP + L-aspartate + GTP = N(6)-(1,2-dicarboxyethyl)-AMP + GDP + phosphate + 2 H(+)
- GuaB, IMP dehydrogenase/GMP reductase (COG0516; EC 1.1.1.205): HIMB5_00002400 (AFS47009.1, 357 aa)
  IMP + NAD(+) + H2O = XMP + NADH + H(+)
- GuaA1, GMP synthase, glutamine amidotransferase domain (COG0518; EC 6.3.5.2): HIMB5_00002420 (AFS47011.1, 520 aa), HIMB5_00008530 (AFS47605.1, 263 aa), HIMB5_00009270 (AFS47679.1, 260 aa), HIMB5_00014240 (AFS48161.1, 239 aa)
  XMP + L-glutamine + ATP + H2O = GMP + L-glutamate + AMP + diphosphate + 2 H(+)
- GuaA2, GMP synthase, PP-ATPase domain/subunit (COG0519; EC 6.3.5.2): HIMB5_00002420 (AFS47011.1, 520 aa)
  XMP + L-glutamine + ATP + H2O = GMP + L-glutamate + AMP + diphosphate + 2 H(+)
Not found in this genome: PurT (COG0027), PurU (COG0788), PurP (COG1759), PurO (COG3363)
